RNA processing > RNA surveillance > exosome complex > EXO9 core complex > component RRP43
Gossypium hirsutum, MapMan bin assignment (PLAZA 5.0)

Identifier: 16.4.1.1.4
Parent bin: RNA processing > RNA surveillance > exosome complex > EXO9 core complex

Genes assigned to this bin (4):
Gohir.A01G009000 Gohir.A02G158900 Gohir.D01G008666 Gohir.D01G090600
